One carbon pool by folate - Pseudomonas kribbensis
KEGG pathway pke00670
Organism: Pseudomonas kribbensis (Prokaryotes > Bacteria > other Gammaproteobacteria > Pseudomonas)
Genes are placed on KEGG's reference pathway by orthology. The organism may not use every step.
Only part of this genome's gene assignments is listed here.
Class: Metabolism > Metabolism of cofactors and vitamins

Methionine degradation (module M00035, complete in this genome)
(1) L-Methionine => S-Adenosyl-L-methionine. Orthophosphate + Diphosphate + S-Adenosyl-L-methionine <=> ATP + L-Methionine + H2O (R00177, EC 2.5.1.6). Catalysed by S-adenosylmethionine synthetase: DLD99_26845.
(2) S-Adenosyl-L-methionine => S-Adenosyl-L-homocysteine. S-Adenosyl-L-methionine + DNA cytosine <=> S-Adenosyl-L-homocysteine + 5-Methylcytosine in DNA (R04858, EC 2.1.1.37). Catalysed by DNA (cytosine-5)-methyltransferase 1: DLD99_21655.
(3) S-Adenosyl-L-homocysteine => L-Homocysteine. S-Adenosyl-L-homocysteine + H2O <=> Adenosine + L-Homocysteine (R00192, EC 3.13.2.1). Catalysed by adenosylhomocysteinase: DLD99_26895.
(4) L-Serine + L-Homocysteine => L-Cystathionine. L-Serine + L-Homocysteine <=> L-Cystathionine + H2O (R01290, EC 4.2.1.22). Catalysed by cystathionine beta-synthase: DLD99_12390, DLD99_16410.

Betaine biosynthesis, choline => betaine (module M00555, complete in this genome)
(1) Choline => Betaine aldehyde. Choline + Acceptor <=> Betaine aldehyde + Reduced acceptor (R01025, EC 1.1.99.1). Catalysed by choline dehydrogenase: DLD99_18945, betA (DLD99_26730).
(2) Betaine aldehyde => Betaine. Betaine aldehyde + NAD+ + H2O <=> Betaine + NADH + 2 H+ (R02565, EC 1.2.1.8). Catalysed by betaine-aldehyde dehydrogenase: DLD99_22585, DLD99_26725. Alternatively: Betaine aldehyde + NADP+ + H2O <=> Betaine + NADPH + 2 H+ (R02566, EC 1.2.1.8). Catalysed by betaine-aldehyde dehydrogenase: DLD99_22585, DLD99_26725.

C1-unit interconversion, prokaryotes (module M00140, partly present)
(1) Tetrahydrofolate <=> 5,10-Methylenetetrahydrofolate. 5,10-Methylenetetrahydrofolate + Glycine + H2O <=> Tetrahydrofolate + L-Serine (R00945, EC 2.1.2.1). Catalysed by glycine hydroxymethyltransferase: glyA (DLD99_24830), glyA (DLD99_26570).
(2) 5,10-Methylenetetrahydrofolate <=> 5,10-Methenyltetrahydrofolate. 5,10-Methylenetetrahydrofolate + NADP+ <=> 5,10-Methenyltetrahydrofolate + NADPH (R01220, EC 1.5.1.5). Catalysed by methylenetetrahydrofolate dehydrogenase (NADP+) / methenyltetrahydrofolate cyclohydrolase: DLD99_18525.
(3) 5,10-Methenyltetrahydrofolate <=> 10-Formyltetrahydrofolate. 5,10-Methenyltetrahydrofolate + H2O <=> 10-Formyltetrahydrofolate + H+ (R01655, EC 3.5.4.9). Catalysed by methylenetetrahydrofolate dehydrogenase (NADP+) / methenyltetrahydrofolate cyclohydrolase: DLD99_18525.
(4) 10-Formyltetrahydrofolate <=> Tetrahydrofolate. Reaction R00943.

Further reactions
L-Cystathionine => L-Cysteine. L-Cystathionine + H2O <=> L-Cysteine + Ammonia + 2-Oxobutanoate (R01001, EC 4.4.1.1). Catalysed by cystathionine gamma-lyase: DLD99_16415.
5-Methyltetrahydrofolate <=> Tetrahydrofolate. 5-Methyltetrahydrofolate + L-Homocysteine <=> Tetrahydrofolate + L-Methionine (R00946, EC 2.1.1.13). Catalysed by 5-methyltetrahydrofolate--homocysteine methyltransferase: DLD99_15705.
Tetrahydrofolate <=> 5,10-Methylenetetrahydrofolate. [Protein]-S8-aminomethyldihydrolipoyllysine + Tetrahydrofolate <=> Dihydrolipoylprotein + 5,10-Methylenetetrahydrofolate + Ammonia (R04125, EC 2.1.2.10). Catalysed by glycine cleavage system T protein (aminomethyltransferase): DLD99_22190, gcvT (DLD99_27620).
5,10-Methylenetetrahydrofolate <=> Dihydrofolate. dUMP + 5,10-Methylenetetrahydrofolate <=> Dihydrofolate + dTMP (R02101, EC 2.1.1.45). Catalysed by thymidylate synthase: DLD99_27350.
Dihydrofolate <=> Tetrahydrofolate. Tetrahydrofolate + NAD+ <=> Dihydrofolate + NADH + H+ (R00936, EC 1.5.1.3). Catalysed by dihydrofolate reductase: DLD99_27295; dihydromonapterin reductase / dihydrofolate reductase: DLD99_04855.
Dihydrofolate <=> Tetrahydrofolate. Tetrahydrofolate + NADP+ <=> Dihydrofolate + NADPH + H+ (R00939, EC 1.5.1.3). Catalysed by dihydrofolate reductase: DLD99_27295; dihydromonapterin reductase / dihydrofolate reductase: DLD99_04855.
5,10-Methylenetetrahydrofolate => 5-Methyltetrahydrofolate. 5-Methyltetrahydrofolate + NAD+ <=> 5,10-Methylenetetrahydrofolate + NADH + H+ (R07168, EC 1.5.1.54). Catalysed by methylenetetrahydrofolate reductase (NADH): metF (DLD99_26900).
5,10-Methenyltetrahydrofolate => Folinic acid. Folinic acid <=> 5,10-Methenyltetrahydrofolate + H2O (R02300, EC 2.1.2.10). Catalysed by glycine cleavage system T protein (aminomethyltransferase): DLD99_22190, gcvT.
Folinic acid => 5,10-Methenyltetrahydrofolate. ATP + Folinic acid + H+ <=> ADP + Orthophosphate + 5,10-Methenyltetrahydrofolate (R02301, EC 6.3.3.2). Catalysed by 5-formyltetrahydrofolate cyclo-ligase: DLD99_27675.
5,10-Methenyltetrahydrofolate => Tetrahydrofolate. 5'-Phosphoribosylglycinamide + 5,10-Methenyltetrahydrofolate + H2O <=> 5'-Phosphoribosyl-N-formylglycinamide + Tetrahydrofolate (R04326, EC 2.1.2.2). Catalysed by phosphoribosylglycinamide formyltransferase 1: DLD99_08960.
10-Formyltetrahydrofolate => Tetrahydrofolate. 10-Formyltetrahydrofolate + H2O <=> Formate + Tetrahydrofolate (R00944, EC 3.5.1.10). Catalysed by formyltetrahydrofolate deformylase: purU (DLD99_22390), purU (DLD99_26545).
10-Formyltetrahydrofolate <=> Tetrahydrofolate. 10-Formyltetrahydrofolate + 5'-Phosphoribosylglycinamide <=> Tetrahydrofolate + 5'-Phosphoribosyl-N-formylglycinamide (R04325, EC 2.1.2.2). Catalysed by phosphoribosylglycinamide formyltransferase 1: DLD99_08960.
10-Formyltetrahydrofolate <=> Tetrahydrofolate. 10-Formyltetrahydrofolate + 1-(5'-Phosphoribosyl)-5-amino-4-imidazolecarboxamide <=> Tetrahydrofolate + 1-(5'-Phosphoribosyl)-5-formamido-4-imidazolecarboxamide (R04560, EC 2.1.2.3). Catalysed by phosphoribosylaminoimidazolecarboxamide formyltransferase / IMP cyclohydrolase: purH (DLD99_03415).
Folate => Tetrahydrofolate. Tetrahydrofolate + 2 NAD+ <=> Folate + 2 NADH + 2 H+ (R00937, EC 1.5.1.3). Catalysed by dihydrofolate reductase: DLD99_27295.
Folate => Tetrahydrofolate. Tetrahydrofolate + 2 NADP+ <=> Folate + 2 NADPH + 2 H+ (R00940, EC 1.5.1.3). Catalysed by dihydrofolate reductase: DLD99_27295.
Folate <=> Dihydrofolate. Dihydrofolate + NAD+ <=> Folate + NADH + H+ (R02235, EC 1.5.1.3). Catalysed by dihydrofolate reductase: DLD99_27295.
Folate <=> Dihydrofolate. Dihydrofolate + NADP+ <=> Folate + NADPH + H+ (R02236, EC 1.5.1.3). Catalysed by dihydrofolate reductase: DLD99_27295.

Other genes on the map
gcvP (DLD99_22180): glycine dehydrogenase (aminomethyl-transferring) [K00281; EC 1.4.4.2]
DLD99_27605: glycine dehydrogenase (aminomethyl-transferring) [K00281; EC 1.4.4.2]
lpdA (DLD99_08865): dihydrolipoyl dehydrogenase [K00382; EC 1.8.1.4]
lpdA (DLD99_17445): dihydrolipoyl dehydrogenase [K00382; EC 1.8.1.4]
lpdA (DLD99_28795): dihydrolipoyl dehydrogenase [K00382; EC 1.8.1.4]
gcvH (DLD99_22175): glycine cleavage system H protein [K02437]
gcvH (DLD99_27615): glycine cleavage system H protein [K02437]

Modules complete in this genome
Tetrahydrofolate biosynthesis, GTP => THF (M00126)
Methionine degradation (M00035)
Cysteine biosynthesis, homocysteine + serine => cysteine (M00338)
Betaine biosynthesis, choline => betaine (M00555)
Glycine cleavage system (M00621)
